Acetyl-CoA biosynthesis in Koleobacter methoxysyntrophicus

Class: Metabolic intermediate biosynthesis. Proteins placed by automatic annotation (unreviewed entries).

Sub-pathway: acetyl-CoA from acetate
Step 1 of 2: acetate kinase (EC 2.7.2.1). Genes: ackA (H0A61_02220, A0A8A0RQN5)
  acetate + ATP = acetyl phosphate + ADP [RHEA:11352]
